Ribosome - Corynebacterium heidelbergense
KEGG pathway chei03010
Organism: Corynebacterium heidelbergense (Prokaryotes > Bacteria > Actinomycetota > Corynebacterium)
Derived from the reference map by orthology, which does not show that the pathway is active here.
Class: Genetic Information Processing > Translation

## Genes
  CHEID_00490: 16S ribosomal RNA [K01977]
  CHEID_02025: 16S ribosomal RNA [K01977]
  CHEID_04555: 16S ribosomal RNA [K01977]
  CHEID_00495: 23S ribosomal RNA [K01980]
  CHEID_02030: 23S ribosomal RNA [K01980]
  CHEID_04560: 23S ribosomal RNA [K01980]
  CHEID_00500: 5S ribosomal RNA [K01985]
  CHEID_02035: 5S ribosomal RNA [K01985]
  CHEID_04565: 5S ribosomal RNA [K01985]
  rpsA (CHEID_04405): 30S ribosomal protein S1 [K02945]
  rpsB (CHEID_06115): 30S ribosomal protein S2 [K02967]
  rpsC (CHEID_09055): 30S ribosomal protein S3 [K02982]
  rpsD (CHEID_08865): 30S ribosomal protein S4 [K02986]
  rpsE (CHEID_08915): 30S ribosomal protein S5 [K02988]
  rpsF (CHEID_10335): 30S ribosomal protein S6 [K02990]
  rpsG (CHEID_09110): 30S ribosomal protein S7 [K02992]
  rpsH (CHEID_08930): 30S ribosomal protein S8 [K02994]
  rpsI (CHEID_08800): 30S ribosomal protein S9 [K02996]
  rpsJ (CHEID_09090): 30S ribosomal protein S10 [K02946]
  rpsK (CHEID_08870): 30S ribosomal protein S11 [K02948]
  rpsL (CHEID_09115): 30S ribosomal protein S12 [K02950]
  rpsM (CHEID_08875): 30S ribosomal protein S13 [K02952]
  rpsN (CHEID_08030): 30S ribosomal protein S14 [K02954]
  rpsO (CHEID_05875): 30S ribosomal protein S15 [K02956]
  rpsP (CHEID_06205): 30S ribosomal protein S16 [K02959]
  rpsQ (CHEID_09040): 30S ribosomal protein S17 [K02961]
  rpsR1 (CHEID_08035): 30S ribosomal protein S18 1 [K02963]
  rpsS (CHEID_09065): 30S ribosomal protein S19 [K02965]
  rpsT (CHEID_03370): 30S ribosomal protein S20 [K02968]
  rplA (CHEID_09150): 50S ribosomal protein L1 [K02863]
  rplB (CHEID_09070): 50S ribosomal protein L2 [K02886]
  rplC (CHEID_09085): 50S ribosomal protein L3 [K02906]
  rplD (CHEID_09080): 50S ribosomal protein L4 [K02926]
  rplE (CHEID_08975): 50S ribosomal protein L5 [K02931]
  rplF (CHEID_08925): 50S ribosomal protein L6 [K02933]
  rplI (CHEID_10325): 50S ribosomal protein L9 [K02939]
  rplJ (CHEID_09140): 50S ribosomal protein L10 [K02864]
  rplK (CHEID_09155): 50S ribosomal protein L11 [K02867]
  rplL (CHEID_09135): 50S ribosomal protein L7/L12 [K02935]
  rplM (CHEID_08805): 50S ribosomal protein L13 [K02871]
  rplN (CHEID_08985): 50S ribosomal protein L14 [K02874]
  rplO (CHEID_08905): 50S ribosomal protein L15 [K02876]
  rplP (CHEID_09050): 50S ribosomal protein L16 [K02878]
  rplQ (CHEID_08855): 50S ribosomal protein L17 [K02879]
  rplR (CHEID_08920): 50S ribosomal protein L18 [K02881]
  rplS (CHEID_06160): 50S ribosomal protein L19 [K02884]
  rplT (CHEID_04485): 50S ribosomal protein L20 [K02887]
  rplU (CHEID_03305): 50S ribosomal protein L21 [K02888]
  rplV (CHEID_09060): 50S ribosomal protein L22 [K02890]
  rplW (CHEID_09075): 50S ribosomal protein L23 [K02892]
  rplX (CHEID_08980): 50S ribosomal protein L24 [K02895]
  ctc (CHEID_07800): General stress protein CTC [K02897]
  rpmA (CHEID_03310): 50S ribosomal protein L27 [K02899]
  rpmB (CHEID_08020): 50S ribosomal protein L28 [K02902]
  rpmC (CHEID_09045): 50S ribosomal protein L29 [K02904]
  rpmD (CHEID_08910): 50S ribosomal protein L30 [K02907]
  rpmE2 (CHEID_08015): 50S ribosomal protein L31 type B [K02909]
  CHEID_08010: 50S ribosomal protein L32 [K02911]
  rpmG2 (CHEID_08025): 50S ribosomal protein L33 2 [K02913]
  rpmH (CHEID_10495): 50S ribosomal protein L34 [K02914]
  CHEID_04480: 50S ribosomal protein L35 [K02916]
  ykgO (CHEID_02790): 50S ribosomal protein L36 2 [K02919]
